# Selenocompound metabolism - Hydrocurvibacter sulfurireducens
KEGG pathway hsj00450
Organism: Hydrocurvibacter sulfurireducens (Prokaryotes > Bacteria > Campylobacterota > Hydrocurvibacte)
The steps and any description are KEGG's general ones. This genome's genes are matched to them by orthology.
Only part of this genome's gene assignments is listed here.
Class: Metabolism > Metabolism of other amino acids

Reactions:
* Selenate => Adenylyl selenate. ATP + Selenate <=> Diphosphate + Adenylyl selenate (R04929, EC 2.7.7.4). Catalysed by sulfate adenylyltransferase subunit 1: cysN (WCY03_03755); sulfate adenylyltransferase subunit 2: cysD (WCY03_03750); sulfate adenylyltransferase: WCY03_03670.
* L-Selenocystathionine => Selenohomocysteine. L-Selenocystathionine + H2O <=> Selenohomocysteine + Ammonia + Pyruvate (R04941, EC 4.4.1.13). Catalysed by cysteine-S-conjugate beta-lyase: WCY03_03270.
* Selenohomocysteine => L-Selenomethionine. Selenohomocysteine + 5-Methyltetrahydropteroyltri-L-glutamate <=> L-Selenomethionine + Tetrahydropteroyltri-L-glutamate (R09365, EC 2.1.1.13). Catalysed by 5-methyltetrahydrofolate--homocysteine methyltransferase: metH (WCY03_00790).
